L-leucine biosynthesis in Sediminispirochaeta smaragdinae DSM 11293

Class: Amino-acid biosynthesis. Proteins placed by automatic annotation (unreviewed entries).

Sub-pathway: L-leucine from 3-methyl-2-oxobutanoate
Step 2 of 4: 3-isopropylmalate dehydratase (EC 4.2.1.33). Genes: leuC (Spirs_1610, E1R5X2), leuD (Spirs_1611, E1R5X3)
  (2R,3S)-3-isopropylmalate = (2S)-2-isopropylmalate [RHEA:32287]
Step 3 of 4: 3-isopropylmalate dehydrogenase (EC 1.1.1.85). Genes: leuB (Spirs_1612, E1R5X4)
  (2R,3S)-3-isopropylmalate + NAD(+) = 4-methyl-2-oxopentanoate + CO2 + NADH [RHEA:32271]
Step 4 of 4: branched-chain-amino-acid transaminase (EC 2.6.1.42). Genes: Spirs_3734 (E1R7W5)
  L-leucine + 2-oxoglutarate = 4-methyl-2-oxopentanoate + L-glutamate [RHEA:18321]
  L-isoleucine + 2-oxoglutarate = (S)-3-methyl-2-oxopentanoate + L-glutamate [RHEA:24801]
  L-valine + 2-oxoglutarate = 3-methyl-2-oxobutanoate + L-glutamate [RHEA:24813]
